# Cell wall organisation > hemicellulose > arabinogalactan > modification > beta-1,3-galactosidase (GH43)

Organism: Amborella trichopoda
Source: MapMan bin assignment (PLAZA 5.0)

Genes assigned to this bin (1):
- ATR1153G046

Identifier: 21.2.5.2.1
Parent bin: Cell wall organisation > hemicellulose > arabinogalactan > modification
